Pathway: Motor proteins - Paracoccidioides lutzii Pb01
KEGG pathway pbl04814
Organism: Paracoccidioides lutzii Pb01 (Eukaryotes > Fungi > Ascomycetes > Eurotiomycetes)
Projected from a reference pathway through KEGG orthologs, so not all of it need apply to this organism.
Only part of this genome's gene assignments is listed here.
Class: Cellular Processes > Cell motility

[Genes]
  PAAG_01647: tubulin alpha [K07374]
  PAAG_08104 (PAAG_12506): tubulin alpha [K07374]
  PAAG_04063 (PAAG_11795): myosin heavy chain 9/10/11/14 [K10352]
  PAAG_03139 (PAAG_11706): myosin I [K10356]
  PAAG_08697 (PAAG_12619): myosin V [K10357]
  PAAG_03445: kinesin heavy chain [K10396; EC 5.6.1.3]
  PAAG_06774: kinesin heavy chain [K10401]
  PAAG_00007: carboxy-terminal kinesin 2 [K10405; EC 5.6.1.4]
  PAAG_02422 (PAAG_11490): dynein cytoplasmic 1 heavy chain [K10413]
  PAAG_07183 (PAAG_12350): dynactin 4 [K10426]
